Exchange and demand reactions in Shewanella algae MARS 14
Subsystem of EMBL GEMs Shewanella algae MARS 14, a genome-scale metabolic model of Shewanella algae MARS 14. It holds 242 reactions.

Boundary reactions, extracellular space, both ways: (R)-Propane-1,2-diol; D-Glucose; H2O; 2',3'-Cyclic AMP; 2',3'-Cyclic CMP; 2',3'-Cyclic GMP; 2',3'-Cyclic UMP; H+; 2-Phosphoglycolate; D-Glycerate 2-phosphate; 3,4-Dihydroxybenzoate; L-Leucine; 3'-AMP; 3'-cmp; 3'-GMP; 3-Oxoadipate; L-alanine-D-glutamate-meso-2,6-diaminoheptanedioate; 3-Phospho-D-glycerate; 3'-UMP; 4-Hydroxyphenylacetaldehyde; L-Alanine; 4-Hydroxy-L-threonine; Chloride; L-alanine-D-glutamate-meso-2,6-diaminoheptanedioate-D-alanine; 5-Methylthio-D-ribose; L-Arabinose; 4-Aminobutanoate; Acetoacetate; Acetaldehyde; N-Acetyl-D-galactosamine 1-phosphate; N-Acetyl-D-glucosamine 1-phosphate; N-Acetyl-D-glucosamine; Acetate; Choline; Cis-Aconitate; Phosphate; O-Acetyl-L-serine; Adenosine; Inosine; Ammonium; Adenine; Agmatine; L-Malate; D-Alanyl-D-alanine; L-Asparagine; L-Cysteine; D-Alanine; L-Glutamine; Glycine; L-Serine; L-Threonine; L-Arginine; AMP; Cys-Gly; Maltose; N-Acetyl-D-glucosamine(anhydrous)N-Acetylmuramic acid; D Arabinose; Aerobactin minus Fe3; Aerobactin; Fe3+; L-Lysine; Ornithine; L-Aspartate; Arsenite; Arsenate; Potassium; L-Proline; Cellobiose; Methanol; Butyrate (n-C4:0); Benzaldehyde; Benzoate; Calcium; N,N'-diacetylchitobiose; Magnesium; Mn2+; Co2+; Zinc; Succinate; Formate; Cold adapted KDO(2)-lipid (A); Oxalate; CMP; CO2; L-Carnitine; Crotonobetaine; Cu2+; Hydrogen cyanide; Cyanate; O2; L-Glutamate; Cytidine; Deoxyadenosine; Deoxyinosine; DAMP; Decanoate (n-C10:0); DCMP; Deoxycytidine; Dodecanoate (n-C12:0); DGMP; Deoxyguanosine; Dihydroxyacetone; DIMP; D-Lactate; Dimethyl sulfide; Dimethyl sulfoxide; Deoxyribose; D-Serine; DTMP; DUMP; Deoxyuridine; Phosphoethanolamine KDO(2)-lipid (A); Hexadecanoate (n-C16:0); Hexadecenoate (n-C16:1); Octadecanoate (n-C18:0); Octadecenoate (n-C18:1); Tetradecanoate (n-C14:0); Ethanolamine; Ethanol; H2; Formaldehyde; Fe2+; Enterochelin; Fe-enterobactin; Formamide; D-Fructose; L-Fucose; Fumarate; D-Glucose 1-phosphate; Sn-Glycero-3-phosphocholine; Sn-Glycero-3-phosphoethanolamine; Glycerophosphoglycerol; Sn-Glycero-3-phospho-1-inositol; Glycerophosphoserine; Alpha-D-Galactose 1-phosphate; D-Galactose; Beta D-Galactose; Reduced glutathione; D-Gluconate; D-Glucuronate 1-phosphate; D-Glucuronate; Glycerol 3-phosphate; Glycine betaine; Glycerol 2-phosphate; Glycolate; Glycerol; 4-Amino-4-deoxy-L-arabinose modified core oligosaccharide lipid A (G. metallireducens, variant 1); GMP; Guanosine; Hydrogen peroxide.
Boundary reactions, extracellular space, both ways: Guanine; Hydrogen sulfide; 3-hydroxycinnamic acid; L-Histidine; L-Homoserine; 4-Hydroxyphenylacetate; 3-(3-hydroxy-phenyl)propionate; Hypoxanthine; Hexanoate (n-C6:0); Taurine; Isobutyrate; Isocitrate; L-Isoleucine; IMP; Indole; Myo-Inositol; KDO(2)-lipid IV(A); Lactose; L-alanine-D-glutamate; L-alanine-L-glutamate; L-Lactate; 2(alpha-D-Mannosyl)-D-glycerate; Melibiose; Molybdate; Undecaprenyl diphosphate; Nitrous oxide; Nitrogen; Nicotinate; NMN; Nitrite; UMP; N Ribosylnicotinamide C11H15N2O5; Nitrate; Nitric oxide; Uridine; Oxaloacetate; Undecaprenyl diphosphate galactose-rhamnose-mannose-abequose-acetyl; Octanoate (n-C8:0); Orotate; Phenylacetaldehyde; Phenylacetic acid; (R)-Pantothenate; Propionate (n-C3:0); Phenylpropanoate; Phosphonate; L-Prolinylglycine; Putrescine; Pyruvate; Quinate; UDPglucose; Sulfate; L-Tryptophan; L-Tyrosine; L-Valine; Raffinose; Spermidine; Thiocyanate; UDPgalactose; Urea; Salmochelin-S4-Fe-III; Salmochelin-S4; Sulfite; Sulfur; Sucrose; D-tartrate; Tetrathionate; Thymidine; Thymine; Trimethylamine; Trimethylamine N-oxide; Toluene; Trehalose; Thiosulfate; Tetradecenoate (n-C14:1); Tyramine; UDP-N-acetyl-D-glucosamine; Undecaprenyl phosphate; UDP-N-acetyl-D-galactosamine; UDP-D-glucuronate; Uracil; Xanthine; Xanthosine 5'-phosphate; Xanthosine.
Boundary reactions, cytosol, leaves the system: 2-Octaprenyl-6-hydroxyphenol; P-Cresol; 4-Hydroxy-benzyl alcohol; 5'-deoxyribose; Bis-molybdopterin guanine dinucleotide; Heme O; 4-hydroxy-5-methyl-3(2H)-furanone; Lipoate (protein bound); Siroheme.